Organism: Coccomyxa subellipsoidea C-169. Proteins placed by automatic annotation (unreviewed entries).

Member: ferredoxin:protochlorophyllide reductase (ATP-dependent) (EC 1.3.7.7). Genes: chlN (E9NPS9), chlB (E9NPY8)
  chlorophyllide a + oxidized 2[4Fe-4S]-[ferredoxin] + 2 ADP + 2 phosphate = protochlorophyllide a + reduced 2[4Fe-4S]-[ferredoxin] + 2 ATP + 2 H2O [RHEA:28202]

Pathway: chlorophyll biosynthesis (light-independent) (porphyrin-containing compound metabolism) in Coccomyxa subellipsoidea C-169.
